Organism: Marinococcus halophilus. Proteins placed by automatic annotation (unreviewed entries).

Sub-pathway: L-seryl-tRNA(Sec) from L-serine and tRNA(Sec)
Step 1 of 1: serine--tRNA ligase (EC 6.1.1.11). Genes: serS (MHA01_25660, A0A510YAE2)
  tRNA(Ser) + L-serine + ATP = L-seryl-tRNA(Ser) + AMP + diphosphate + H(+) [RHEA:12292]
  tRNA(Sec) + L-serine + ATP = L-seryl-tRNA(Sec) + AMP + diphosphate + H(+) [RHEA:42580]

Pathway: selenocysteinyl-tRNA(Sec) biosynthesis (aminoacyl-trna biosynthesis) in Marinococcus halophilus.
